A KEGG organism pathway
Organism: Petrimonas sp. IBARAKI (Prokaryotes > Bacteria > Bacteroidota > Petrimonas)
Projected from a reference pathway through KEGG orthologs, so not all of it need apply to this organism.
Only part of this genome's gene assignments is listed here.

## Reactions
  L-Glutamate <=> Ammonia + 2-Oxoglutarate. L-Glutamate + NADP+ + H2O <=> 2-Oxoglutarate + Ammonia + NADPH + H+ (R00248, EC 1.4.1.13, 1.4.1.4). Catalysed by glutamate dehydrogenase (NADP+): PEIBARAKI_4020, PEIBARAKI_6327; glutamate synthase (NADPH) large chain: PEIBARAKI_6256; glutamate synthase (NADPH) small chain: PEIBARAKI_6067, PEIBARAKI_6255.
  L-Glutamine + 2-Oxoglutarate => L-Glutamate. 2 L-Glutamate + NADP+ <=> L-Glutamine + 2-Oxoglutarate + NADPH + H+ (R00114, EC 1.4.1.13). Catalysed by glutamate synthase (NADPH) large chain: PEIBARAKI_6256; glutamate synthase (NADPH) small chain: PEIBARAKI_6067, PEIBARAKI_6255.
  L-Glutamate => L-Glutamine. ATP + L-Glutamate + Ammonia <=> ADP + Orthophosphate + L-Glutamine (R00253, EC 6.3.1.2). Catalysed by glutamine synthetase: PEIBARAKI_4514, PEIBARAKI_6257.
  L-Glutamine => Ammonia + L-Glutamate. L-Glutamine + H2O <=> L-Glutamate + Ammonia (R00256, EC 3.5.1.2, 6.3.5.5). Catalysed by glutaminase: PEIBARAKI_5137; carbamoyl-phosphate synthase large subunit: PEIBARAKI_4826, PEIBARAKI_5609.
  L-Glutamine => Carbamoyl phosphate. 2 ATP + L-Glutamine + HCO3- + H2O <=> 2 ADP + Orthophosphate + L-Glutamate + Carbamoyl phosphate (R00575, EC 6.3.5.5). Catalysed by carbamoyl-phosphate synthase large subunit: PEIBARAKI_4826, PEIBARAKI_5609.
  L-Glutamine => 5-Phosphoribosylamine. 5-Phosphoribosylamine + Diphosphate + L-Glutamate <=> L-Glutamine + 5-Phospho-alpha-D-ribose 1-diphosphate + H2O (R01072, EC 2.4.2.14). Catalysed by amidophosphoribosyltransferase: PEIBARAKI_6774.
  (S)-1-Pyrroline-5-carboxylate <=> L-Glutamate. (S)-1-Pyrroline-5-carboxylate + NAD+ + 2 H2O <=> L-Glutamate + NADH + H+ (R00707, EC 1.2.1.88). Catalysed by 1-pyrroline-5-carboxylate dehydrogenase: PEIBARAKI_4880.
  (S)-1-Pyrroline-5-carboxylate <=> L-Glutamate. (S)-1-Pyrroline-5-carboxylate + NADP+ + 2 H2O <=> L-Glutamate + NADPH + H+ (R00708, EC 1.2.1.88). Catalysed by 1-pyrroline-5-carboxylate dehydrogenase: PEIBARAKI_4880.
  Pyruvate => L-Alanine. L-Alanine + NAD+ + H2O <=> Pyruvate + Ammonia + NADH + H+ (R00396, EC 1.4.1.1). Catalysed by alanine dehydrogenase: PEIBARAKI_4743.
  L-Aspartate <=> Oxaloacetate. L-Aspartate + 2-Oxoglutarate <=> Oxaloacetate + L-Glutamate (R00355, EC 2.6.1.1). Catalysed by aspartate aminotransferase: PEIBARAKI_4337, PEIBARAKI_5148.
  L-Aspartate => Oxaloacetate. L-Aspartate + H2O + Oxygen <=> Oxaloacetate + Ammonia + Hydrogen peroxide (R00357, EC 1.4.3.16). Catalysed by L-aspartate oxidase: PEIBARAKI_4300.
  L-Aspartate => L-Asparagine. ATP + L-Aspartate + Ammonia <=> AMP + Diphosphate + L-Asparagine (R00483, EC 6.3.1.1). Catalysed by aspartate--ammonia ligase: PEIBARAKI_5667.
  L-Asparagine => L-Aspartate. L-Asparagine + H2O <=> L-Aspartate + Ammonia (R00485, EC 3.5.1.1). Catalysed by L-asparaginase: PEIBARAKI_4567.
  L-Aspartate => Fumarate. L-Aspartate <=> Fumarate + Ammonia (R00490, EC 4.3.1.1). Catalysed by aspartate ammonia-lyase: PEIBARAKI_6151.
  L-Aspartate <=> L-Asparagine. ATP + L-Aspartate + L-Glutamine + H2O <=> AMP + Diphosphate + L-Asparagine + L-Glutamate (R00578, EC 6.3.5.4). Catalysed by asparagine synthase (glutamine-hydrolysing): PEIBARAKI_6254.
  L-Aspartate => N6-(1,2-Dicarboxyethyl)-AMP. GTP + IMP + L-Aspartate <=> GDP + Orthophosphate + N6-(1,2-Dicarboxyethyl)-AMP (R01135, EC 6.3.4.4). Catalysed by adenylosuccinate synthase: PEIBARAKI_6352.
  N6-(1,2-Dicarboxyethyl)-AMP => Fumarate. N6-(1,2-Dicarboxyethyl)-AMP <=> Fumarate + AMP (R01083, EC 4.3.2.2). Catalysed by adenylosuccinate lyase: PEIBARAKI_5965.
  L-Aspartate => N-Carbamoyl-L-aspartate. Carbamoyl phosphate + L-Aspartate <=> Orthophosphate + N-Carbamoyl-L-aspartate (R01397, EC 2.1.3.2). Catalysed by aspartate carbamoyltransferase catalytic subunit: PEIBARAKI_5778.
  L-Aspartate => N-(L-Arginino)succinate. ATP + L-Citrulline + L-Aspartate <=> AMP + Diphosphate + N-(L-Arginino)succinate (R01954, EC 6.3.4.5). Catalysed by argininosuccinate synthase: PEIBARAKI_6619.
  N-(L-Arginino)succinate => Fumarate. N-(L-Arginino)succinate <=> Fumarate + L-Arginine (R01086, EC 4.3.2.1). Catalysed by argininosuccinate lyase: PEIBARAKI_6625.

This pathway is Alanine, aspartate and glutamate metabolism - Petrimonas sp. IBARAKI.
KEGG pathway pet00250
Class: Metabolism > Amino acid metabolism
